# Folate transport and metabolism - Desulfolutivibrio sulfoxidireducens
KEGG pathway dsx04981
Organism: Desulfolutivibrio sulfoxidireducens (Prokaryotes > Bacteria > Thermodesulfobacteriota > Desulfolutivibrio)
The steps and any description are KEGG's general ones. This genome's genes are matched to them by orthology.
Class: Organismal Systems > Digestive system

Genes
  GD604_12665: 5-formyltetrahydrofolate cyclo-ligase [K01934; EC 6.3.3.2]
  GD604_03405: aminotransferase class I/II-fold pyridoxal phosphate-dependent enzyme [K00600; EC 2.1.2.1]
  GD604_12760: methionine synthase [K00548; EC 2.1.1.13]
